glucose and glucose-1-phosphate degradation

Organism: Dioscorea rotundata
Source: DrotundataCyc enzyme list, placed on PMN pathways by enzyme name (computationally predicted pathway/genome database)

Identifier: GLUCOSE1PMETAB-PWY
Pathway class: Sugar Degradation
Linked pathways: α-D-glucopyranose 1-phosphate -> glycogen degradation I -> D-galactose degradation I (Leloir pathway)
Evidence in the reference record: experimental

Summary (from the reference record of this pathway):
General Background

It is well known that Escherichia coli can use glucose as a sole source of carbon and energy. The D isomer of glucose is widely found in nature and the β-D-glucopyranose anomer is predominant in aqueous solution [Franks87]. Exogenous β-D-glucopyranose enters the cell through outer membrane porins and is then actively transported into the cell via the inner membrane phosphotransferase system (PTS) which transforms it into β-D-glucose 6-phosphate as it crosses the cell membrane. β-D-glucose 6-phosphate is also produced biosynthetically during gluconeogenesis. β-D-glucose 6-phosphate is one of the basic precursor metabolites for biosynthetic pathways. It is also a substrate for the central degradative pathways glycolysis and the pentose phosphate cycle.

Escherichia coli can also grow on exogenously supplied glucose-1-phosphate (minimal medium containing glucose 1-phosphate) as sole carbon source [PMID 1648777]. Endogenous α-D-glucopyranose 1-phosphate is an intermediate in the metabolism of glycogen and D-galactose. It is a building block for the sugar nucleotide UDP-α-D-glucose, which is used in some biosynthetic pathways. Reviewed by Mayer, C. and W. Boos in [ECOSAL] (see below).

About This Pathway

The dashed line connecting D-glucose with β-D-glucopyranose is meant to show that the pathway is possible, but incompletely defined. The anomeric form (α or β) of the D-glucose product of EC 3.1.3.10 is not specified by the EC and it was not found in the literature for the indicated phosphatases. However, if α-D-glucopyranose is produced, it may either spontaneously convert to β-D-glucopyranose, or Escherichia coli aldose-1-epimerase (mutarotase, EC 5.1.3.3) could convert it to β-D-glucopyranose [PMID 7966338] and in [PMID 4711601].

Substrates β-D-glucopyranose and α-D-glucopyranose 1-phosphate may be derived from exogenous sources, or endogenously produced, as indicated by the input pathway links. In general, the ability to utilize sugars and their modes of utilization are strain-dependent in Escherichia coli.

Exogenous β-D-glucopyranose uptake via the PTS curbs the utilization of other exogenous sugars, which is known as the glucose effect. This effect is lost if β-D-glucopyranose becomes limiting. Under these conditions β-D-glucopyranose can also enter the cell without phosphorylation, via outer membrane porins and the Mgl ABC transporter (not shown).

Endogenous β-D-glucopyranose can be produced by pathways for the degradation of glucose-containing disaccharides such as maltose (see pathway glycogen degradation I) α,α-trehalose, α-lactose and melibiose, as shown in the pathway links. In contrast to exogenous β-D-glucopyranose which is phosphorylated by the PTS, endogenous β-D-glucopyranose is phosphorylated by glucokinase before entering central metabolism, as shown in the pathway links (in [PMID 9023215]). More recently, a role for glucokinase and glucose in a complex regulatory mechanism for maltose utilization involving Glk, MalT, Mlc and PtsG has been proposed [PMID 19028900].

It is possible that high levels of β-D-glucopyranose could accumulate inside the cell under certain conditions. It has been shown that the maltose acetyltransferase product of gene maa efficiently acetylates both maltose and β-D-glucopyranose (not shown). Evidence suggests that acetylation could be a detoxification mechanism in which acetylated β-D-glucopyranose diffuses from the cell [PMID 7012137, 1856235].

There is evidence that β-D-glucopyranose can be oxidized to D-glucono-1,5-lactone (glucono-δ-lactone) by inner membrane glucose dehydrogenase. However, the fate of the D-glucono-1,5-lactone remains unclear. It has been reported that membrane vesicles from glucose-grown Escherichia coli oxidized glucose to gluconate in the presence of pyrroloquinoline quinone, a cofactor for glucose dehydrogenase [PMID 3926746]. A gluconolactonase (EC 3.1.1.17) has been partially characterized in Escherichia coli, but its D-gluconate product was not specifically identified [PMID 4625870] and no gene encoding this enzyme has been identified. D-gluconate can be degraded by a glucose utilization pathway that was described early [PMID 14882337], as shown in the pathway link. In addition, more recent work suggested possible excretion of D-gluconate although this compound was not specifically identified [PMID 20215780].

α-D-glucopyranose 1-phosphate is reversibly converted by phosphoglucomutase to α-D-glucose 6-phosphate. α-D-glucopyranose 1-phosphate is used in glycogen biosynthesis (see glycogen biosynthesis I (from ADP-D-Glucose)) and is produced during glycogen degradation (see glycogen degradation I). α-D-glucose 6-phosphate may spontaneously convert to β-D-glucose 6-phosphate in the physiological pH range [PMID 14275652]. In addition, a glucose-6-phosphate 1-epimerase had been identified in Escherichia coli ATCC 9637 that could catalyze this production of β-D-glucose 6-phosphate.

Several phosphatases may catalyze the production of D-glucose (anomeric form unspecified) from α-D-glucopyranose 1-phosphate. The product of gene agp is a periplasmic enzyme that scavenges glucose and allows Escherichia coli to grow with glucose-1-phosphate as sole carbon source [PMID 1648777] and in [PMID 12782623].

Reviewed in Mayer, C. and W. Boos (2005) "Hexose/Pentose and Hexitol/Pentitol Metabolism." EcoSal module 3.4.1 [ECOSAL].

Steps:
1. H2O + α-D-glucopyranose 1-phosphate => phosphate + D-glucopyranose (EC 3.1.3.10; GLUCOSE-1-PHOSPHAT-RXN; location: periplasm (sensu Gram-negative Bacteria), cytosol)
   no enzyme is linked to this step in the database
2. a ubiquinone [inner membrane (sensu Gram-negative Bacteria)] + D-glucopyranose [out] => a ubiquinol [inner membrane (sensu Gram-negative Bacteria)] + D-glucono-1,5-lactone [out] (EC 1.1.5.2; RXN0-6373; location: inner membrane (sensu Gram-negative Bacteria))
   enzyme: glucose dehydrogenase, encoded by DRNTG_23415, DRNTG_26523
3. D-glucono-1,5-lactone + H2O => H+ + D-gluconate (EC 3.1.1.17; GLUCONOLACT-RXN; spontaneous)
4. D-glucopyranose + ATP => D-glucopyranose 6-phosphate + ADP + H+ (EC 2.7.1.1, 2.7.1.2; GLUCOKIN-RXN)
   enzyme: hexokinase, encoded by DRNTG_31871, DRNTG_31872, DRNTG_10266, DRNTG_13268, DRNTG_14807, DRNTG_15985, DRNTG_16393, DRNTG_17067, DRNTG_17093, DRNTG_21810, DRNTG_06089, DRNTG_06090
   follows step 1
5. α-D-glucopyranose 1-phosphate <=> D-glucopyranose 6-phosphate (EC 5.4.2.2; PHOSPHOGLUCMUT-RXN)
   enzyme: phosphoglucomutase, encoded by DRNTG_23031, DRNTG_24655, DRNTG_29292, DRNTG_28427, DRNTG_28630, DRNTG_22432

Genes (20): DRNTG_23415, DRNTG_26523, DRNTG_31871, DRNTG_31872, DRNTG_10266, DRNTG_13268, DRNTG_14807, DRNTG_15985, DRNTG_16393, DRNTG_17067, DRNTG_17093, DRNTG_21810, DRNTG_06089, DRNTG_06090, DRNTG_23031, DRNTG_24655, DRNTG_29292, DRNTG_28427, DRNTG_28630, DRNTG_22432
